Pathway: Cysteine and methionine metabolism - Corynebacterium riegelii
KEGG pathway crie00270
Organism: Corynebacterium riegelii (Prokaryotes > Bacteria > Actinomycetota > Corynebacterium)
Projected from a reference pathway through KEGG orthologs, so not all of it need apply to this organism.
Only part of this genome's gene assignments is listed here.
Class: Metabolism > Amino acid metabolism

[Methionine biosynthesis, aspartate => homoserine => methionine (module M00017, complete in this genome)]
Step 1: L-Aspartate => 4-Phospho-L-aspartate. ATP + L-Aspartate <=> ADP + 4-Phospho-L-aspartate (R00480, EC 2.7.2.4). Catalysed by aspartate kinase: AK829_09195.
Step 2: 4-Phospho-L-aspartate => L-Aspartate 4-semialdehyde. L-Aspartate 4-semialdehyde + Orthophosphate + NADP+ <=> 4-Phospho-L-aspartate + NADPH + H+ (R02291, EC 1.2.1.11). Catalysed by aspartate-semialdehyde dehydrogenase: AK829_09190.
Step 3: L-Aspartate 4-semialdehyde <=> L-Homoserine. L-Homoserine + NAD+ <=> L-Aspartate 4-semialdehyde + NADH + H+ (R01773, EC 1.1.1.3). Catalysed by homoserine dehydrogenase: AK829_04685. Alternatively: L-Homoserine + NADP+ <=> L-Aspartate 4-semialdehyde + NADPH + H+ (R01775, EC 1.1.1.3). Catalysed by homoserine dehydrogenase: AK829_04685.
Step 4: L-Homoserine <=> O-Succinyl-L-homoserine. Succinyl-CoA + L-Homoserine <=> CoA + O-Succinyl-L-homoserine (R01777, EC 2.3.1.46). Catalysed by homoserine O-acetyltransferase/O-succinyltransferase: AK829_07480.
Step 5: O-Succinyl-L-homoserine => L-Cystathionine. O-Succinyl-L-homoserine + L-Cysteine <=> L-Cystathionine + Succinate (R03260, EC 2.5.1.48). Catalysed by cystathionine gamma-synthase: AK829_00310.
Step 6: From the product of step 3: L-Homoserine => O-Phospho-L-homoserine. ATP + L-Homoserine <=> ADP + O-Phospho-L-homoserine (R01771, EC 2.7.1.39). Catalysed by homoserine kinase: AK829_04680.
Step 7: O-Phospho-L-homoserine => L-Cystathionine. Reaction R13363.
Step 8: L-Cystathionine => L-Homocysteine. L-Cystathionine + H2O <=> L-Homocysteine + Ammonia + Pyruvate (R01286, EC 4.4.1.13). Catalysed by cysteine-S-conjugate beta-lyase: AK829_00600.
Step 9: L-Homocysteine => L-Methionine. 5-Methyltetrahydropteroyltri-L-glutamate + L-Homocysteine <=> Tetrahydropteroyltri-L-glutamate + L-Methionine (R04405, EC 2.1.1.14). Catalysed by 5-methyltetrahydropteroyltriglutamate--homocysteine methyltransferase: AK829_01705, AK829_08060, AK829_09755.

[Cysteine biosynthesis, serine => cysteine (module M00021, complete in this genome)]
Step 1: L-Serine <=> O-Acetyl-L-serine. L-Serine + Acetyl-CoA <=> O-Acetyl-L-serine + CoA (R00586, EC 2.3.1.30). Catalysed by serine O-acetyltransferase: AK829_12070.
Step 2: O-Acetyl-L-serine + Hydrogen sulfide => L-Cysteine. O-Acetyl-L-serine + Hydrogen sulfide <=> L-Cysteine + Acetate (R00897, EC 2.5.1.47). Catalysed by cysteine synthase: AK829_12075.

[Methionine degradation (module M00035, partly present)]
Step 1: L-Methionine => S-Adenosyl-L-methionine. Orthophosphate + Diphosphate + S-Adenosyl-L-methionine <=> ATP + L-Methionine + H2O (R00177, EC 2.5.1.6). Catalysed by S-adenosylmethionine synthetase: AK829_03055.
Step 2: S-Adenosyl-L-methionine => S-Adenosyl-L-homocysteine. S-Adenosyl-L-methionine + DNA cytosine <=> S-Adenosyl-L-homocysteine + 5-Methylcytosine in DNA (R04858, EC 2.1.1.37). Catalysed by DNA (cytosine-5)-methyltransferase 1: AK829_04880.
Step 3: S-Adenosyl-L-homocysteine => L-Homocysteine. Reaction R00192.
Step 4: L-Serine + L-Homocysteine => L-Cystathionine. Reaction R01290.

[Further reactions]
* 5'-Methylthioadenosine => S-Methyl-5-thio-D-ribose 1-phosphate. 5'-Methylthioadenosine + Orthophosphate <=> Adenine + S-Methyl-5-thio-D-ribose 1-phosphate (R01402, EC 2.4.2.28). Catalysed by purine-nucleoside/S-methyl-5'-thioadenosine phosphorylase / adenosine deaminase: AK829_01600.
* Methanethiol => L-Methionine. O-Acetyl-L-homoserine + Methanethiol <=> L-Methionine + Acetate (R00651, EC 2.5.1.49). Catalysed by O-acetylhomoserine (thiol)-lyase: AK829_07475.
* L-Homoserine => O-Acetyl-L-homoserine. Acetyl-CoA + L-Homoserine <=> CoA + O-Acetyl-L-homoserine (R01776, EC 2.3.1.31). Catalysed by homoserine O-acetyltransferase/O-succinyltransferase: AK829_07480.
* O-Acetyl-L-homoserine => L-Homocysteine. O-Acetyl-L-homoserine + Hydrogen sulfide <=> L-Homocysteine + Acetate (R01287, EC 2.5.1.49). Catalysed by O-acetylhomoserine (thiol)-lyase: AK829_07475.
* O-Acetyl-L-homoserine => L-Homocysteine. O-Acetyl-L-homoserine + Thiosulfate + Thioredoxin + H+ <=> L-Homocysteine + Sulfite + Thioredoxin disulfide + Acetate (R02026). Catalysed by cystathionine gamma-synthase: AK829_00310; O-acetylhomoserine (thiol)-lyase: AK829_07475.
* O-Acetyl-L-homoserine => L-Cystathionine. O-Acetyl-L-homoserine + L-Cysteine <=> L-Cystathionine + Acetate (R03217, EC 2.5.1.48). Catalysed by cystathionine gamma-synthase: AK829_00310.
* O-Succinyl-L-homoserine => 2-Oxobutanoate. O-Succinyl-L-homoserine + H2O <=> 2-Oxobutanoate + Succinate + Ammonia (R00999, EC 2.5.1.48). Catalysed by cystathionine gamma-synthase: AK829_00310.
* 2-Oxobutanoate <=> (S)-2-Aminobutanoate. (S)-2-Aminobutanoate + 2-Oxoglutarate <=> 2-Oxobutanoate + L-Glutamate (R10991, EC 2.6.1.42). Catalysed by branched-chain amino acid aminotransferase: AK829_01380.
* O-Succinyl-L-homoserine => L-Homocysteine. O-Succinyl-L-homoserine + Hydrogen sulfide <=> L-Homocysteine + Succinate (R01288, EC 2.5.1.48). Catalysed by cystathionine gamma-synthase: AK829_00310.
* L-Cysteine <=> Pyruvate. L-Cysteine + H2O <=> Hydrogen sulfide + Pyruvate + Ammonia (R00782, EC 4.4.1.13). Catalysed by cysteine-S-conjugate beta-lyase: AK829_00600.
* Mercaptopyruvate => 3-Mercaptolactate. 3-Mercaptolactate + NAD+ <=> Mercaptopyruvate + NADH + H+ (R03104, EC 1.1.1.27). Catalysed by L-lactate dehydrogenase: ldh (AK829_04865).
* Mercaptopyruvate => Pyruvate. Mercaptopyruvate + Thioredoxin <=> Hydrogen sulfide + Pyruvate + Thioredoxin disulfide (R03105, EC 2.8.1.2). Catalysed by thiosulfate/3-mercaptopyruvate sulfurtransferase: AK829_07285, AK829_11350.
* L-Cystine => Thiocysteine. L-Cystine + H2O <=> Pyruvate + Ammonia + Thiocysteine (R02408, EC 4.4.1.13). Catalysed by cysteine-S-conjugate beta-lyase: AK829_00600.
* L-Serine => Dehydroalanine. L-Serine <=> Dehydroalanine + H2O (R00590, EC 4.3.1.17). Catalysed by L-serine dehydratase: AK829_02880.
* O-Phospho-L-serine <=> 3-Phosphonooxypyruvate. O-Phospho-L-serine + 2-Oxoglutarate <=> 3-Phosphonooxypyruvate + L-Glutamate (R04173, EC 2.6.1.52). Catalysed by phosphoserine aminotransferase: AK829_06235.
* 3-Phosphonooxypyruvate <=> 3-Phospho-D-glycerate. 3-Phospho-D-glycerate + NAD+ <=> 3-Phosphonooxypyruvate + NADH + H+ (R01513, EC 1.1.1.95). Catalysed by D-3-phosphoglycerate dehydrogenase / 2-oxoglutarate reductase: AK829_04305.
* O-Phospho-L-serine => L-Cysteine. O-Phospho-L-serine + Hydrogen sulfide <=> L-Cysteine + Orthophosphate (R07274, EC 2.5.1.47). Catalysed by cysteine synthase: AK829_12075.
* (2R)-3-Sulfolactate <=> 3-Sulfopyruvate. (2R)-3-Sulfolactate + NAD+ <=> 3-Sulfopyruvate + NADH + H+ (R07136, EC 1.1.1.37). Catalysed by malate dehydrogenase: AK829_00400.

[Modules complete in this genome]
* Cysteine biosynthesis, serine => cysteine (M00021)
* Methionine biosynthesis, aspartate => homoserine => methionine (M00017)
